# ATP-dependent chromatin remodeling - Trichosurus vulpecula (common brushtail)
KEGG pathway tvp03082
Organism: Trichosurus vulpecula (common brushtail) (Eukaryotes > Animals > Mammals > other Metatheria)
Derived from the reference map by orthology, which does not show that the pathway is active here.
Class: Genetic Information Processing > Chromosome

## Genes
  POLE3 (118844858): DNA polymerase epsilon subunit 3 [K02326; EC 2.7.7.7]
  118848868: DNA polymerase epsilon subunit 3 [K02326; EC 2.7.7.7]
  RUVBL1 (118830891): RuvB-like protein 1 [K04499; EC 5.6.2.4]
  UCHL5 (118846038): ubiquitin carboxyl-terminal hydrolase L5 [K05610; EC 3.4.19.12]
  118838371: actin, cytoplasmic 2-like [K05692]
  HDAC1 (118838093): histone deacetylase 1/2 [K06067; EC 3.5.1.98]
  118843347: histone deacetylase 1/2 [K06067; EC 3.5.1.98]
  HDAC2 (118857123): histone deacetylase 1/2 [K06067; EC 3.5.1.98]
  TRRAP (118833954): transformation/transcription domain-associated protein [K08874]
  118832495: transcription factor YY [K09201]
  YY1 (118840777): transcription factor YY [K09201]
  RBBP4 (118835571): histone-binding protein RBBP4 [K10752]
  118831178: histone H2A-beta, sperm-like [K11251]
  118832003: histone H2A type 2-B-like [K11251]
  118856638: histone H2A type 2-A [K11251]
  118856840: histone H2A type 1-D [K11251]
  KAT5 (118853501): histone acetyltransferase HTATIP [K11304; EC 2.3.1.48]
  EP400 (118845604): E1A-binding protein p400 [K11320; EC 5.6.2.-]
  118845611: E1A-binding protein p400 [K11320; EC 5.6.2.-]
  BRD8 (118841451): bromodomain-containing protein 8 [K11321]
  EPC2 (118837955): enhancer of polycomb-like protein [K11322]
  EPC1 (118850449): enhancer of polycomb-like protein [K11322]
  DMAP1 (118845386): DNA methyltransferase 1-associated protein 1 [K11324]
  RUVBL2 (118835463): RuvB-like protein 2 [K11338; EC 5.6.2.3]
  118833042: mortality factor 4-like protein 1 [K11339]
  ACTL6A (118848778): actin-like protein 6A [K11340]
  YEATS4 (118851971): YEATS domain-containing protein 4 [K11341]
  118832543: mortality factor 4-like protein 2 [K11342]
  MRGBP (118844019): MRG-binding protein [K11343]
  MEAF6 (118837617): chromatin modification-related protein EAF6 [K11344]
  MBD2 (118834337): methyl-CpG-binding domain protein 2 [K11590]
  SMARCA2 (118831696): SWI/SNF-related matrix-associated actin-dependent regulator of chromatin subfamily A member 2/4 [K11647; EC 5.6.2.-]
  SMARCA4 (118842450): SWI/SNF-related matrix-associated actin-dependent regulator of chromatin subfamily A member 2/4 [K11647; EC 5.6.2.-]
  SMARCB1 (118849256): (RefSeq) SWI/SNF-related matrix-associated actin-dependent regulator of chromatin subfamily B member 1 isoform X1 [K11648]
  SMARCC1 (118830866): SWI/SNF-related matrix-associated actin-dependent regulator of chromatin subfamily C [K11649]
  SMARCC2 (118850200): SWI/SNF-related matrix-associated actin-dependent regulator of chromatin subfamily C [K11649]
  SMARCD2 (118846463): SWI/SNF-related matrix-associated actin-dependent regulator of chromatin subfamily D [K11650]
  SMARCD3 (118850547): SWI/SNF-related matrix-associated actin-dependent regulator of chromatin subfamily D [K11650]
  SMARCD1 (118851739): SWI/SNF-related matrix-associated actin-dependent regulator of chromatin subfamily D [K11650]
  SMARCE1 (118847904): SWI/SNF-related matrix-associated actin-dependent regulator of chromatin subfamily E member 1 [K11651]
  ACTL6B (118857945): actin-like protein 6B [K11652]
  ARID1A (118837542): AT-rich interactive domain-containing protein 1 [K11653]
  ARID1B (118856128): AT-rich interactive domain-containing protein 1 [K11653]
  SMARCA5 (118853183): SWI/SNF-related matrix-associated actin-dependent regulator of chromatin subfamily A member 5 [K11654; EC 5.6.2.-]
  BAZ1A (118843519): bromodomain adjacent to zinc finger domain protein 1A [K11655]
  CHRAC1 (118829378): chromatin accessibility complex protein 1 [K11656]
  118849593: chromatin accessibility complex protein 1 [K11656]
  RSF1 (118839645): remodeling and spacing factor 1 [K11657]
  BAZ1B (118856540): bromodomain adjacent to zinc finger domain protein 1B [K11658]
  RBBP7 (118838993): histone-binding protein RBBP7 [K11659]
  MTA3 (118841417): metastasis-associated protein MTA [K11660]
  MTA1 (118841549): metastasis-associated protein MTA [K11660]
  MTA2 (118854218): metastasis-associated protein MTA [K11660]
  SRCAP (118833727): helicase SRCAP/SWR1 [K11661; EC 5.6.2.-]
  ACTR6 (118852426): actin-related protein 6 [K11662]
  ZNHIT1 (118855920): zinc finger HIT domain-containing protein 1 [K11663]
  INO80 (118828032): chromatin-remodeling ATPase INO80 [K11665; EC 5.6.2.-]
  INO80C (118832878): INO80 complex subunit C [K11667]
  INO80D (118846111): INO80 complex subunit D [K11668]
  NFRKB (118837560): nuclear factor related to kappa-B-binding protein [K11671]
  ACTR5 (118844675): actin-related protein 5 [K11672]
  ACTR8 (118831643): actin-related protein 8 [K11673]
  MCRS1 (118852139): microspherule protein 1 [K11674]
  SMARCA1 (118832818): SWI/SNF-related matrix-associated actin-dependent regulator of chromatin subfamily A member 1 [K11727; EC 5.6.2.-]
  PBRM1 (118830813): protein polybromo-1 [K11757]
  ARID2 (118850131): AT-rich interactive domain-containing protein 2 [K11765]
  118829876: zinc finger protein ubi-d4 [K13196]
  DPF2 (118854065): zinc finger protein ubi-d4 [K13196]
  BAZ2A (118850365): bromodomain adjacent to zinc finger domain protein 2A [K15224]
  SS18L1 (118844701): protein SSXT [K15623]
  SS18 (118848410): protein SSXT [K15623]
  BRD9 (118853120): bromodomain-containing protein 9 [K22184]
  PHF10 (118855974): BRG1-associated factor 45A [K22197]
  DPF3 (118829837): zinc finger protein neuro-d4/cer-d4 [K22198]
  DPF1 (118838671): zinc finger protein neuro-d4/cer-d4 [K22198]
  GATAD2A (118831437): transcriptional repressor p66 [K23194]
  GATAD2B (118846385): transcriptional repressor p66 [K23194]
  PHF6 (118832712): PHD finger protein 6 [K23310]
  118833326: PHD finger protein 6 [K23310]
  BCL7A (118831868): B-cell CLL/lymphoma 7 protein [K25605]
  BCL7C (118831935): B-cell CLL/lymphoma 7 protein [K25605]
  BCL7B (118855931): B-cell CLL/lymphoma 7 protein [K25605]
  BICRA (118835263): BRD4-interacting chromatin-remodeling complex-associated protein [K25612]
  118850372: cat eye syndrome critical region protein 2 [K25830]
  CDK2AP1 (118834087): cyclin-dependent kinase 2-associated protein 1 [K26454]
